Organism: Oryza sativa ssp. japonica
Source: MapMan bin assignment (PLAZA 5.0)

Genes assigned to this bin (2):
- LOC4329381 (40S ribosomal protein S8-like)
- LOC4335547 (small ribosomal subunit protein eS8-like)

MapMan bin: Protein biosynthesis > ribosome biogenesis > small ribosomal subunit (SSU) > SSU proteome > component RPS8
Identifier: 17.1.3.1.9
Parent bin: Protein biosynthesis > ribosome biogenesis > small ribosomal subunit (SSU) > SSU proteome
